Organism: Oryza longistaminata

Inferred computationally, by protein orthology, from the curated rice pathway; names of forms and residue numbers follow that pathway's proteins.

Steps, following the curated links (steps without a link are placed after those that make their inputs):

(1) 3-isopropylmalate dehydratase
Inputs: 2-isopropylmalate
Outputs: 3-isopropylmalate
Location: cytosol
Enzyme or catalyst: 3-isopropylmalate dehydratase, 3-isopropylmalate dehydratase activity (EC 4.2.1.33)
Where:
  2-isopropylmalate = (2S)-2-isopropylmalate(2-)
  3-isopropylmalate = (2R,3S)-3-isopropylmalate(2-)
  3-isopropylmalate dehydratase = any of KN538902.1_FG027, KN541834.1_FG002, KN539104.1_FG005
Next: step 2

(2) 3-isopropylmalate dehydrogenase
Inputs: 3-isopropylmalate + NAD+
Outputs: 2-isopropyl-3-oxosuccinate + NADH + H+
Location: cytosol
Enzyme or catalyst: 3-isopropylmalate dehydrogenase [mitochondrial matrix], 3-isopropylmalate dehydrogenase activity (EC 1.1.1.85)
Where:
  2-isopropyl-3-oxosuccinate = (2S)-2-isopropyl-3-oxosuccinate(2-)
  3-isopropylmalate dehydrogenase = any of KN541148.1_FG004, KN540956.1_FG001

(3) Branched-chain amino acid aminotransferase
Inputs: KIC + L-Glu
Outputs: L-Leu + 2OG
Location: cytosol
Enzyme or catalyst: branched-chain-amino-acid transaminase, branched-chain-amino-acid:2-oxoglutarate transaminase activity (EC 2.6.1.42)
Where:
  KIC = 4-methyl-2-oxopentanoate
  L-Glu = L-glutamate(1-)
  L-Leu = L-leucine zwitterion
  2OG = 2-oxoglutarate(2-)
  branched-chain-amino-acid transaminase = any of KN538701.1_FG096, KN538977.1_FG001, KN538726.1_FG003

Participating genes (8): KN538701.1_FG096, KN538726.1_FG003, KN538902.1_FG027, KN538977.1_FG001, KN539104.1_FG005, KN540956.1_FG001, KN541148.1_FG004, KN541834.1_FG002

These steps make up the pathway: Leucine biosynthesis
Plant Reactome R-OLO-1119540; GO: L-leucine biosynthetic process (GO:0009098)

Part of: Amino acid biosynthesis